MapMan bin: Photosynthesis > photophosphorylation > cyclic electron flow > PGR5-PGRL1 complex > component PGR5
Species: Beta vulgaris subsp. vulgaris
Database: MapMan bin assignment (MapMan store resource 534)
Identifier: 1.1.6.1.1
Parent bin: Photosynthesis > photophosphorylation > cyclic electron flow > PGR5-PGRL1 complex

Genes assigned to this bin (1):
- bv3_048340_odem
